Clusters of the STRING functional association network
Organism: Bacillus subtilis subsp. subtilis str. 168
Each line gives the genes, then the name.

ilvE, ydaP, pycA, ilvA, ilvD, leuD, leuC, leuB, leuA, ilvC, ilvH, ilvB, ytsJ, malS, pckA, yvkC, ilvK -> Branched-chain amino acid biosynthesis, and Malic enzyme, NAD binding domain
ilvE, ilvA, ilvD, leuD, leuC, leuB, leuA, ilvC, ilvH, ilvB, ilvK -> Branched-chain amino acid biosynthesis
leuB, leuA, ilvC, ilvH, ilvB -> Branched-chain amino acid biosynthesis
ydaP, pycA, ytsJ, malS, pckA, yvkC -> Mixed, incl. Malic enzyme, NAD binding domain, and ATP-grasp domain
yerD, tnrA, glsB, codY, glnR, glnA, gltB, gltA, gltC, gudB, gcvPB, gcvPA, gcvT, ccpA, gcvH, rocA, rocG -> Mixed, incl. Oxidoreductase activity, acting on the CH-NH2 group of donors, and Cellular response to nitrogen levels
yerD, glsB, gltB, gltA, gudB, gcvPB, gcvPA, gcvT, gcvH, rocA, rocG -> Oxidoreductase activity, acting on the CH-NH2 group of donors, and Glycine catabolic process
glsB, gltA, gudB, rocA, rocG -> Oxidoreductase activity, acting on the CH-NH2 group of donors, NAD or NADP as acceptor, and Glutaminase
tnrA, codY, glnR, glnA, gltC, ccpA -> Mixed, incl. Cellular response to nitrogen levels, and CodY GAF-like domain
cypD, yflL, dhaS, adhB, adhA, ackA, ytcI, acsA, pta, ywdH, aldY, aldX, glxK -> Chloroalkane and chloroalkene degradation, and acetyl-CoA biosynthetic process
yflL, ackA, ytcI, acsA, pta -> acetyl-CoA biosynthetic process, and Fatty acid ligase activity
cypD, adhB, adhA, aldY, aldX -> Chloroalkane and chloroalkene degradation, and Fatty acid binding
ansZ, ldh, yclM, yhdR, serC, asnO, dapX, dapH, dapL, asd, dapG, dapA, aspB, dapB, serA, lysA, mleA, mleN, ansB, ansA, lysC, ysaA, ytjP, asnB, dapF, thrB, thrC, hom -> Mixed, incl. Lysine biosynthesis, and Serine biosynthesis
yclM, dapX, dapH, dapL, asd, dapG, dapA, dapB, lysA, lysC, dapF, thrB, thrC, hom -> Lysine biosynthesis, and Threonine biosynthesis
yclM, asd, dapG, lysC, thrB, thrC, hom -> Threonine biosynthetic process
ansZ, ldh, yhdR, asnO, aspB, mleA, mleN, ansB, ansA, asnB -> Mixed, incl. Asparagine metabolic process, and L-aspartate:2-oxoglutarate aminotransferase activity
ansZ, asnO, ansB, ansA, asnB -> Asparagine metabolic process, and Asparaginase activity
pdxS, pdxT, prs, drm, nudF, deoC -> Amine-lyase activity, and 5-phosphoribose 1-diphosphate metabolic process
srfAA, srfAB, comS, srfAC, srfAD, ycsD, acpS, plsC, fabHB, fabHA, fabF, fabI, yjiB, yjiC, fapR, plsX, fabD, fabG, acpA, ymfI, pbpX, pksB, pksC, pksD, pksE, acpK, pksF, pksG, pksH, pksI, pksJ, pksL, pksM, pksN, pksR, pksS, plsY, yngHB, ppsE, ppsD, ppsC, ppsB, ppsA, yojK, accC, accB, yqgE, accA, accD, ytkK, yttA, ybdZ, dhbB, fabZ, ywzH, dltA, dltB, dltC, dltD, dltE -> Fatty acid biosynthetic process, and Phosphopantetheine
srfAA, srfAB, comS, srfAC, srfAD, ycsD, acpS, plsC, fabHB, fabHA, fabF, fabI, yjiB, yjiC, fapR, plsX, fabD, fabG, acpA, ymfI, pksB, pksC, pksD, pksE, acpK, pksF, pksG, pksH, pksI, pksJ, pksL, pksM, pksN, pksR, pksS, plsY, yngHB, ppsE, ppsD, ppsC, ppsB, ppsA, yojK, accC, accB, yqgE, accA, accD, ytkK, ybdZ, dhbB, fabZ -> Fatty acid biosynthetic process, and Antibiotic biosynthesis
srfAA, srfAB, comS, srfAC, srfAD, pksB, pksC, pksD, pksE, acpK, pksF, pksG, pksH, pksI, pksJ, pksL, pksM, pksN, pksR, pksS, ppsE, ppsD, ppsC, ppsB, ppsA, ybdZ, dhbB -> Phosphopantetheine, and Acyl transferase
srfAA, srfAB, comS, srfAC, srfAD, pksD, pksR, ppsE, ppsD, ppsC, ppsB, ppsA, ybdZ, dhbB -> Nonribosomal peptide structures, and Thioesterase
pksD, pksR, ppsC, ppsB, ppsA -> Phosphopantetheine attachment site
srfAA, srfAB, comS, srfAC, srfAD -> Nonribosomal peptide structures, and Thioesterase
pksB, pksC, pksE, acpK, pksF, pksG, pksH, pksI, pksJ, pksL, pksM, pksN, pksS -> Mixed, incl. Beta-ketoacyl synthase, C-terminal, and Malonyltransferase activity
pksE, pksG, pksH, pksI, pksJ, pksL, pksM, pksN -> Polyketide synthase, ketoreductase domain, and Enoyl-CoA hydratase/isomerase, conserved site
rpmF, rpmB, rpsO, rpsT, rplU -> Mixed, incl. L28p-like, and Zinc-binding ribosomal protein
ycsD, acpS, plsC, fabHB, fabHA, fabF, fabI, fapR, plsX, fabD, fabG, acpA, ymfI, plsY, accC, accB, accA, accD, ytkK, fabZ -> Fatty acid biosynthesis, and FabA-like domain
ycsD, fabHB, fabHA, fabF, fabI, fabD, fabG, ymfI, accC, accB, accA, accD, ytkK, fabZ -> Fatty acid biosynthesis
fabHA, fabF, fabI, fabD, fabG, fabZ -> Fatty acid synthase activity
fabHB, accC, accB, accA, accD -> CoA carboxylase activity
dltA, dltB, dltC, dltD, dltE -> Lipoteichoic acid metabolic process
lcfB, yhfS, yhfT, fadH, ykuG, yngE, yngF, yngG, yngHA, yngI, yngJ, yokU, kamA, kamB, yodQ, yodR, yodS, yodT, mmgF, mmgE, mmgD, mmgC, mmgB, mmgA, etfA, etfB, fadB, fadR, lcfA, fadE, fadA, fadN, acdA, fadF, yxjF, atoB, atoA, yxjC -> Mixed, incl. Fatty acid catabolic process, and Coenzyme A transferase
yhfS, yngE, yngF, yngG, yngHA, yngI, yngJ, yokU, kamA, kamB, yodQ, yodR, yodS, yodT, mmgF, mmgE, mmgD, mmgC, mmgB, mmgA, fadN, yxjF, atoB, atoA, yxjC -> Mixed, incl. Synthesis and degradation of ketone bodies, and Short-chain fatty acid metabolic process
yhfS, yngE, yngF, yngG, yngHA, yngI, yngJ, mmgF, mmgE, mmgD, mmgC, mmgB, mmgA, fadN, yxjF, atoB, atoA, yxjC -> Mixed, incl. Synthesis and degradation of ketone bodies, and Short-chain fatty acid metabolic process
yhfS, yngE, yngF, yngG, yngHA, yngI, yngJ, mmgC, mmgB, mmgA, fadN -> Fatty acid beta-oxidation, and Leucine catabolic process
yngE, yngF, yngG, yngHA, yngI -> Leucine catabolic process, and ATP-grasp domain
yhfS, mmgC, mmgB, mmgA, fadN -> Benzoate degradation
kamA, kamB, yodQ, yodR, yodS, yodT -> Mixed, incl. Coenzyme A transferase, and Lysine catabolic process
fadH, ykuG, etfA, etfB, fadB, fadR, lcfA, fadE, fadA, acdA, fadF -> Lipid degradation, and Electron transfer flavoprotein domain
fadB, fadR, lcfA, fadE, fadA -> Lipid degradation
